Organism: Aegilops tauschii
Source: MapMan bin assignment (PLAZA 5.0)

Genes assigned to this bin (7):
AET6Gv20733000, AET4Gv20031000, AET2Gv20447100, AET2Gv20368100, AET3Gv20954800, AET7Gv20767700, AET3Gv20939600

MapMan bin: RNA processing > organelle machinery > RNA modification > C-to-U RNA editing > RNA editing factor (ORRM)
Identifier: 16.11.3.3.2
Parent bin: RNA processing > organelle machinery > RNA modification > C-to-U RNA editing
